Glycerophospholipid metabolism in Ectopseudomonas guguanensis

Class: Membrane lipid metabolism. Proteins placed by automatic annotation (unreviewed entries).

Member: glycerol-3-phosphate dehydrogenase [NAD(P)(+)] (EC 1.1.1.94); glycerol-3-phosphate dehydrogenase (NAD(+)) (EC 1.1.1.8). Genes: gpsA (SAMN05216213_103299, A0A1H0RMI3)
  sn-glycerol 3-phosphate + NAD(+) = dihydroxyacetone phosphate + NADH + H(+) [RHEA:11092]
  sn-glycerol 3-phosphate + NADP(+) = dihydroxyacetone phosphate + NADPH + H(+) [RHEA:11096]
